Organism: Homo sapiens

Components:
- MCCD1 (Mitochondrial coiled-coil domain protein 1, UniProt P59942)
- PDSS2 (All trans-polyprenyl-diphosphate synthase PDSS2, UniProt Q86YH6)
- FMC1 (Protein FMC1 homolog, UniProt Q96HJ9)

hu.MAP: huMAP3_07036.1
Evidence: machine learning method evidence used in automatic assertion (ECO:0008004)

Complex: Predicted complex FMC1-MCCD1-PDSS2
Complex Portal accession: CPX-13544